7-cyano-7-deazaguanine biosynthesis in Melaminivora alkalimesophila

Class: Purine metabolism. Proteins placed by automatic annotation (unreviewed entries).

Member: 6-carboxytetrahydropterin synthase (EC 4.1.2.50). Genes: DFR36_102183 (A0A317RFD0)
  7,8-dihydroneopterin 3'-triphosphate + H2O = 6-carboxy-5,6,7,8-tetrahydropterin + triphosphate + acetaldehyde + 2 H(+) [RHEA:27966]
Member: 7-carboxy-7-deazaguanine synthase (EC 4.3.99.3). Genes: queE (DFR36_102182, A0A317RD26)
  6-carboxy-5,6,7,8-tetrahydropterin + H(+) = 7-carboxy-7-carbaguanine + NH4(+) [RHEA:27974]
